# Ribosome - Legionella clemsonensis
KEGG pathway lcd03010
Organism: Legionella clemsonensis (Prokaryotes > Bacteria > other Gammaproteobacteria > Legionella)
Genes are placed on KEGG's reference pathway by orthology. The organism may not use every step.
Class: Genetic Information Processing > Translation

Genes
  clem_14875: 16S ribosomal RNA [K01977]
  clem_14890: 16S ribosomal RNA [K01977]
  clem_14915: 16S ribosomal RNA [K01977]
  clem_14930: 16S ribosomal RNA [K01977]
  clem_14880: 23S ribosomal RNA [K01980]
  clem_14895: 23S ribosomal RNA [K01980]
  clem_14910: 23S ribosomal RNA [K01980]
  clem_14900: 5S ribosomal RNA [K01985]
  clem_14905: 5S ribosomal RNA [K01985]
  clem_14920: 5S ribosomal RNA [K01985]
  rpsA_2 (clem_05780): 30S ribosomal protein S1 [K02945]
  rpsB (clem_07670): 30S ribosomal protein S2 [K02967]
  rpsC (clem_13420): 30S ribosomal protein S3 [K02982]
  rpsD (clem_13335): 30S ribosomal protein S4 [K02986]
  rpsE (clem_13365): 30S ribosomal protein S5 [K02988]
  rpsF (clem_07165): 30S ribosomal protein S6 [K02990]
  rpsG (clem_13470): 30S ribosomal protein S7 [K02992]
  rpsH (clem_13380): 30S ribosomal protein S8 [K02994]
  rpsI (clem_02560): 30S ribosomal protein S9 [K02996]
  rpsJ (clem_13455): 30S ribosomal protein S10 [K02946]
  rpsK (clem_13340): 30S ribosomal protein S11 [K02948]
  rpsL (clem_13475): 30S ribosomal protein S12 [K02950]
  rpsM (clem_13345): 30S ribosomal protein S13 [K02952]
  rpsN (clem_13385): 30S ribosomal protein S14 [K02954]
  rpsO (clem_01540): 30S ribosomal protein S15 [K02956]
  rpsP (clem_12980): 30S ribosomal protein S16 [K02959]
  rpsQ (clem_13405): 30S ribosomal protein S17 [K02961]
  rpsR (clem_07160): 30S ribosomal protein S18 [K02963]
  rpsS (clem_13430): 30S ribosomal protein S19 [K02965]
  rpsT (clem_10720): 30S ribosomal protein S20 [K02968]
  rpsU (clem_12230): 30S ribosomal protein S21 [K02970]
  rplA (clem_13500): 50S ribosomal protein L1 [K02863]
  rplB (clem_13435): 50S ribosomal protein L2 [K02886]
  rplC (clem_13450): 50S ribosomal protein L3 [K02906]
  rplD (clem_13445): 50S ribosomal protein L4 [K02926]
  rplE (clem_13390): 50S ribosomal protein L5 [K02931]
  rplF (clem_13375): 50S ribosomal protein L6 [K02933]
  rplI (clem_07150): 50S ribosomal protein L9 [K02939]
  rplJ (clem_13495): 50S ribosomal protein L10 [K02864]
  rplK (clem_13505): 50S ribosomal protein L11 [K02867]
  rplL (clem_13490): 50S ribosomal protein L7/L12 [K02935]
  rplM (clem_02555): 50S ribosomal protein L13 [K02871]
  rplN (clem_13400): 50S ribosomal protein L14 [K02874]
  rplO (clem_13355): 50S ribosomal protein L15 [K02876]
  rplP (clem_13415): 50S ribosomal protein L16 [K02878]
  rplQ (clem_13325): 50S ribosomal protein L17 [K02879]
  rplR (clem_13370): 50S ribosomal protein L18 [K02881]
  rplS (clem_12995): 50S ribosomal protein L19 [K02884]
  rplT (clem_02530): 50S ribosomal protein L20 [K02887]
  rplU (clem_11885): 50S ribosomal protein L21 [K02888]
  rplV (clem_13425): 50S ribosomal protein L22 [K02890]
  rplW (clem_13440): 50S ribosomal protein L23 [K02892]
  rplX (clem_13395): 50S ribosomal protein L24 [K02895]
  rplY (clem_11890): 50S ribosomal protein L25 [K02897]
  rpmA (clem_11880): 50S ribosomal protein L27 [K02899]
  rpmB (clem_12045): 50S ribosomal protein L28 [K02902]
  rpmC (clem_13410): 50S ribosomal protein L29 [K02904]
  rpmD (clem_13360): 50S ribosomal protein L30 [K02907]
  rpmE (clem_02235): 50S ribosomal protein L31 [K02909]
  rpmF (clem_06295): 50S ribosomal protein L32 [K02911]
  rpmG (clem_12050): 50S ribosomal protein L33 [K02913]
  rpmH (clem_00040): 50S ribosomal protein L34 [K02914]
  rpmI (clem_02525): 50S ribosomal protein L35 [K02916]
